# Protein homeostasis > protein quality control > ER Quality Control (ERQC) machinery > calnexin/calreticulin chaperone system > alpha-1,2 exomannosidase (MNL)

Organism: Beta vulgaris subsp. vulgaris
Source: MapMan bin assignment (MapMan store resource 534)

Genes assigned to this bin (2):
- bv3_068450_rxhu
- bv5_116320_fnoc

Identifier: 19.1.1.1.4
Parent bin: Protein homeostasis > protein quality control > ER Quality Control (ERQC) machinery > calnexin/calreticulin chaperone system
